(S)-3-hydroxy-3-methylglutaryl-CoA degradation in Paragonimus westermani

Class: Metabolic intermediate metabolism. Proteins placed by automatic annotation (unreviewed entries).

Sub-pathway: acetoacetate from (S)-3-hydroxy-3-methylglutaryl-CoA
Step 1 of 1: hydroxymethylglutaryl-CoA lyase (EC 4.1.3.4). Genes: DEA37_0008789 (A0A5J4NKC0)
  (3S)-3-hydroxy-3-methylglutaryl-CoA = acetoacetate + acetyl-CoA [RHEA:24404]
